One subsystem of EMBL GEMs Ferrovum myxofaciens P3G, a genome-scale metabolic model of Ferrovum myxofaciens P3G: 44 reactions and 32 genes.
The model file names no subsystems; reactions are grouped by the subsystem or pathway that their identifiers have in BiGG, VMH, KEGG or MetaCyc, so a group may be only a fragment of its pathway.

1. Arabinose-5-phosphate isomerase, EC 5.3.1.13
   D-Ribulose 5-phosphate ⇌ D-Arabinose 5-phosphate  (cytosol)
   Genes: HO274_RS07880 [WP_031596547_1]

2. N-acetylmuramate 6-phosphate hydrolase, EC 4.2.1.126
   N-acetylmuramate 6-phosphate + H2O → N-Acetyl-D-glucosamine 6-phosphate + D-Lactate  (cytosol)

3. Aldehyde dehydrogenase (acetaldehyde, NAD), EC 1.2.1.5
   Acetaldehyde + H2O + Nicotinamide adenine dinucleotide → Acetate + 2 H+ + Nicotinamide adenine dinucleotide - reduced  (cytosol)
   Genes: WP_031597132.1

4. Aldehyde dehydrogenase (acetaldehyde, NADP), EC 1.2.1.5
   Acetaldehyde + H2O + Nicotinamide adenine dinucleotide phosphate → Acetate + 2 H+ + Nicotinamide adenine dinucleotide phosphate - reduced  (cytosol)
   Genes: WP_031597132.1

5. Aldehyde dehydrogenase (propanal, NADP)
   H2O + Nicotinamide adenine dinucleotide phosphate + Propanal → 2 H+ + Nicotinamide adenine dinucleotide phosphate - reduced + Propionate (n-C3:0)  (cytosol)
   Genes: WP_031597132.1

6. Acetate-CoA ligase (ADP-forming), EC 6.2.1.13
   ATP + Coenzyme A + Propionate (n-C3:0) → ADP + Phosphate + Propanoyl-CoA  (cytosol)
   Genes: WP_031598099.1

7. 2-methylcitrate synthase, EC 2.3.3.5
   H2O + Oxaloacetate + Propanoyl-CoA → 2-Methylcitrate + Coenzyme A + H+  (cytosol)

8. 2-methylcitrate dehydratase, EC 4.2.1.79
   2-Methylcitrate → Cis-2-Methylaconitate + H2O  (cytosol)

9. 2-methylisocitrate dehydratase, EC 4.2.1.99
   Cis-2-Methylaconitate + H2O ⇌ Methylisocitrate  (cytosol)
   Genes: acnA [WP_031596175_1]

10. Methylisocitrate lyase, EC 4.1.3.30
   Methylisocitrate ⇌ Pyruvate + Succinate  (cytosol)

11. Allantoate amidohydrolase, EC 3.5.3.9
   Allantoate + 2 H+ + 2 H2O → CO2 + 2 Ammonium + (-)-Ureidoglycolate  (cytosol)

12. L-fucose isomerase, EC 5.3.1.3
   D Arabinose ⇌ D-Ribulose  (cytosol)
   Genes: WP_031595470.1

13. 3,5-cyclic-nucleotide phosphodiesterase
   H2O + Cyclic diguanosine monophosphate → H+ + 5-Phosphoguanylyl(3->5)guanosine  (cytosol)
   Genes: WP_031595029.1 or HO274_RS01135 [WP_031597585_1] or WP_031598068.1 or WP_035417420.1 or WP_035417561.1 or WP_051862060.1 or WP_051862208.1

14. D(-)-tartrate dehydratase, EC 4.2.1.81
   D-tartrate → H2O + Oxaloacetate  (cytosol)
   Genes: WP_051862670.1

15. Glycerol-3-phosphate dehydrogenase (NADP), EC 1.1.1.94
   Glycerol 3-phosphate + Nicotinamide adenine dinucleotide phosphate ⇌ Dihydroxyacetone phosphate + H+ + Nicotinamide adenine dinucleotide phosphate - reduced  (cytosol)
   Genes: WP_031597515.1

16. 3-hydroxyadipyl-CoA dehydrogenase (NAD+), EC 1.1.1.35
   (3S)-3-Hydroxyadipyl-CoA + Nicotinamide adenine dinucleotide ⇌ H+ + Nicotinamide adenine dinucleotide - reduced + 3-Oxoadipyl-CoA  (cytosol)

17. Hydroxypyruvate reductase (NADH), EC 1.1.1.81
   H+ + Hydroxypyruvate + Nicotinamide adenine dinucleotide - reduced → (R)-Glycerate + Nicotinamide adenine dinucleotide  (cytosol)
   Genes: WP_031597723.1

18. Lactaldehyde dehydrogenase, EC 1.2.1.22
   H2O + L-Lactaldehyde + Nicotinamide adenine dinucleotide → 2 H+ + L-Lactate + Nicotinamide adenine dinucleotide - reduced  (cytosol)
   Genes: WP_031597132.1

19. Phosphoglycolate phosphatase, EC 3.1.3.18
   2-Phosphoglycolate + H2O → Glycolate + Phosphate  (cytosol)
   Genes: HO274_RS09165 [WP_031595606_1] or WP_031596624.1 or HO274_RS02065 [WP_082783104_1]

20. Glycolate oxidase
   Glycolate + Ubiquinone-8 → Glyoxylate + Ubiquinol-8  (cytosol)
   Genes: (WP_031598393.1 and HO274_RS02135 [WP_031598395_1]) or (WP_031596231.1 and WP_031598393.1 and HO274_RS02135 [WP_031598395_1])

21. Glycolate oxidase
   Glycolate + Menaquinone 8 → Glyoxylate + Menaquinol 8  (cytosol)
   Genes: (WP_031598393.1 and HO274_RS02135 [WP_031598395_1]) or (WP_031596231.1 and WP_031598393.1 and HO274_RS02135 [WP_031598395_1])

22. Glycolate oxidase
   2-Demethylmenaquinone 8 + Glycolate → 2-Demethylmenaquinol 8 + Glyoxylate  (cytosol)
   Genes: (WP_031598393.1 and HO274_RS02135 [WP_031598395_1]) or (WP_031596231.1 and WP_031598393.1 and HO274_RS02135 [WP_031598395_1])

23. Phosphomannomutase, EC 5.4.2.8
   D-Mannose 1-phosphate ⇌ D-Mannose 6-phosphate  (cytosol)
   Genes: WP_031596867.1

24. Mannose-6-phosphate isomerase, EC 5.3.1.8
   D-Mannose 6-phosphate ⇌ D-Fructose 6-phosphate  (cytosol)
   Genes: WP_051862623.1

25. Trehalose-6-phosphate hydrolase, EC 3.2.1.93
   H2O + Alpha,alpha'-Trehalose 6-phosphate → D-Glucose 6-phosphate + D-Glucose  (cytosol)
   Genes: WP_031596392.1

26. Phosphoglucomutase, EC 5.4.2.5
   D-Glucose 1-phosphate ⇌ D-Glucose 6-phosphate  (cytosol)
   Genes: WP_031596823.1

27. UDPglucose 4-epimerase, EC 5.1.3.2
   UDPglucose ⇌ UDPgalactose  (cytosol)
   Genes: WP_031596054.1 or WP_031599203.1 or HO274_RS12425 [WP_051862357_1]

28. 4-methyl-2-oxopentaoate dehydrogenase (ferredoxin)
   4-Methyl-2-oxopentanoate + Coenzyme A + Ferredoxin (oxidized form 4:2) ⇌ CO2 + H+ + Isovaleryl-CoA + Ferredoxin (reduced form 4:2)  (cytosol)

29. Amylomaltase (maltotriose), EC 2.4.1.25
   Maltose + Maltotriose → D-Glucose + Maltotetraose  (cytosol)

30. Amylomaltase (maltotetraose), EC 2.4.1.25
   Maltose + Maltotetraose → D-Glucose + Maltopentaose  (cytosol)

31. Maltodextrin phosphorylase (maltohexaose), EC 2.4.1.1
   Maltohexaose + Phosphate ⇌ D-Glucose 1-phosphate + Maltopentaose  (cytosol)

32. Maltodextrin phosphorylase (maltoheptaose), EC 2.4.1.1
   Maltoheptaose + Phosphate ⇌ D-Glucose 1-phosphate + Maltohexaose  (cytosol)

33. Amylomaltase (maltohexaose), EC 2.4.1.25
   Maltose + Maltohexaose → D-Glucose + Maltoheptaose  (cytosol)

34. Maltooligosyltrehalose synthase (maltoheptaose)
   Maltoheptaose → Maltopentaosyltrehalose  (cytosol)
   Genes: WP_031596388.1

35. Maltooligosyltrehalose trehalohydrolase (maltopentaosyltrehalose)
   H2O + Maltopentaosyltrehalose → Maltopentaose + Trehalose  (cytosol)
   Genes: WP_084189922.1

36. Maltooligosyltrehalose synthase (maltopentaose)
   Maltopentaose → Maltotriosyltrehalose  (cytosol)
   Genes: WP_031596388.1

37. Maltooligosyltrehalose trehalohydrolase (maltotriosyltrehalose)
   H2O + Maltotriosyltrehalose → Maltotriose + Trehalose  (cytosol)
   Genes: WP_084189922.1

38. Maltose trehalose isomerase, EC 5.4.99.16
   Trehalose ⇌ Maltose  (cytosol)
   Genes: WP_031596391.1

39. Maltooligosyltrehalose synthase (maltohexaose)
   Maltohexaose → Maltotetraosyltrehalose  (cytosol)
   Genes: WP_031596388.1

40. Maltooligosyltrehalose trehalohydrolase (maltotetraosyltrehalose)
   H2O + Maltotetraosyltrehalose → Maltotetraose + Trehalose  (cytosol)
   Genes: WP_084189922.1

41. Maltooligosyltrehalose synthase (maltotetraose)
   Maltotetraose → Maltosyltrehalose  (cytosol)
   Genes: WP_031596388.1

42. Maltooligosyltrehalose trehalohydrolase (maltosyltrehalose)
   H2O + Maltosyltrehalose → Maltose + Trehalose  (cytosol)
   Genes: WP_084189922.1

43. Formyl-CoA Transferase, EC 2.8.3.16
   Formyl-CoA + Oxalate ⇌ Formate + Oxalyl-CoA  (cytosol)
   Genes: WP_031597827.1

44. Oxalyl-CoA decarboxylase, EC 4.1.1.8
   H+ + Oxalyl-CoA → CO2 + Formyl-CoA  (cytosol)

Subsystem: Alternate Carbon Metabolism